# Cationic antimicrobial peptide (CAMP) resistance - Pseudomonas lalucatii
KEGG pathway plau01503
Organism: Pseudomonas lalucatii (Prokaryotes > Bacteria > other Gammaproteobacteria > Pseudomonas)
Projected from a reference pathway through KEGG orthologs, so not all of it need apply to this organism.
Only part of this genome's gene assignments is listed here.
Class: Human Diseases > Drug resistance: antimicrobial

Genes:
* I0D68_06905: N-acetylmuramoyl-L-alanine amidase [K01448; EC 3.5.1.28]
* I0D68_00815: efflux RND transporter periplasmic adaptor subunit [K03585]
* I0D68_09985: thiol:disulfide interchange protein DsbA/DsbL [K03673; EC 1.8.4.15]
* I0D68_17125: peptidylprolyl isomerase [K03767; EC 5.2.1.8]
